Pathway: Pantothenate and CoA biosynthesis - Marinobacter shengliensis
KEGG pathway mshe00770
Organism: Marinobacter shengliensis (Prokaryotes > Bacteria > other Gammaproteobacteria > Marinobacter)
The steps and any description are KEGG's general ones. This genome's genes are matched to them by orthology.
Class: Metabolism > Metabolism of cofactors and vitamins

## Coenzyme A biosynthesis, pantothenate => CoA (module M00120, complete in this genome)
1. Pantothenate => D-4'-Phosphopantothenate. ATP + Pantothenate <=> ADP + D-4'-Phosphopantothenate (R03018, EC 2.7.1.33). Catalysed by type III pantothenate kinase: coaX (MAALD49_06810).
2. D-4'-Phosphopantothenate => (R)-4'-Phosphopantothenoyl-L-cysteine. CTP + D-4'-Phosphopantothenate + L-Cysteine <=> CMP + Diphosphate + (R)-4'-Phosphopantothenoyl-L-cysteine (R04231, EC 6.3.2.5). Catalysed by phosphopantothenoylcysteine decarboxylase / phosphopantothenate---cysteine ligase: coaBC (MAALD49_35450).
3. (R)-4'-Phosphopantothenoyl-L-cysteine => Pantetheine 4'-phosphate. (R)-4'-Phosphopantothenoyl-L-cysteine <=> Pantetheine 4'-phosphate + CO2 (R03269, EC 4.1.1.36). Catalysed by phosphopantothenoylcysteine decarboxylase / phosphopantothenate---cysteine ligase: coaBC.
4. Pantetheine 4'-phosphate <=> Dephospho-CoA. ATP + Pantetheine 4'-phosphate <=> Diphosphate + Dephospho-CoA (R03035, EC 2.7.7.3). Catalysed by pantetheine-phosphate adenylyltransferase: coaD (MAALD49_35570).
5. Dephospho-CoA => CoA. ATP + Dephospho-CoA <=> ADP + CoA (R00130, EC 2.7.1.24). Catalysed by dephospho-CoA kinase: coaE (MAALD49_26610).

## Pantothenate biosynthesis, valine/L-aspartate => pantothenate (module M00119, partly present)
1. L-Valine <=> 3-Methyl-2-oxobutanoic acid. L-Valine + 2-Oxoglutarate <=> 3-Methyl-2-oxobutanoic acid + L-Glutamate (R01214, EC 2.6.1.42). Catalysed by branched-chain amino acid aminotransferase: ilvE (MAALD49_07640).
2. 3-Methyl-2-oxobutanoic acid => 2-Dehydropantoate. 5,10-Methylenetetrahydrofolate + 3-Methyl-2-oxobutanoic acid + H2O <=> Tetrahydrofolate + 2-Dehydropantoate (R01226, EC 2.1.2.11). Catalysed by 3-methyl-2-oxobutanoate hydroxymethyltransferase: panB (MAALD49_06450).
3. 2-Dehydropantoate <=> (R)-Pantoate. (R)-Pantoate + NADP+ <=> 2-Dehydropantoate + NADPH + H+ (R02472, EC 1.1.1.169). Catalysed by 2-dehydropantoate 2-reductase: MAALD49_03930, panE (MAALD49_23660).
4. New starting compound: L-Aspartate => beta-Alanine. Reaction R00489. No gene is listed for this step.
5. (R)-Pantoate + beta-Alanine => Pantothenate. ATP + (R)-Pantoate + beta-Alanine <=> AMP + Diphosphate + Pantothenate (R02473, EC 6.3.2.1). Catalysed by pantoate--beta-alanine ligase: panC (MAALD49_06440).

## Further reactions
* 3-Aminopropanal => beta-Alanine. 3-Aminopropanal + NAD+ + H2O <=> beta-Alanine + NADH + H+ (R00904, EC 1.2.1.3). Catalysed by aldehyde dehydrogenase (NAD+): putA (MAALD49_20340).
* Pantetheine 4'-phosphate <=> Dephospho-CoA. Dephospho-CoA + H2O <=> Pantetheine 4'-phosphate + AMP (R03036, EC 3.6.1.9). Catalysed by nucleoside triphosphate diphosphatase: MAALD49_10720.
* CoA + Apo-[acyl-carrier protein] => Acyl-carrier protein + Adenosine 3',5'-bisphosphate. CoA + Apo-[acyl-carrier protein] <=> Adenosine 3',5'-bisphosphate + Acyl-carrier protein (R01625, EC 2.7.8.-). Catalysed by 4'-phosphopantetheinyl transferase: MAALD49_01510.
* Acyl-carrier protein => Pantetheine 4'-phosphate + Apo-[acyl-carrier protein]. Acyl-carrier protein + H2O <=> Pantetheine 4'-phosphate + Apo-[acyl-carrier protein] (R01623, EC 3.1.4.14). Catalysed by acyl carrier protein phosphodiesterase: MAALD49_30090.
* Pyruvate => (S)-2-Acetolactate. (S)-2-Acetolactate + CO2 <=> 2 Pyruvate (R00226, EC 2.2.1.6). Catalysed by acetolactate synthase I/II/III large subunit: ilvI (MAALD49_08650), ilvB (MAALD49_09980), MAALD49_12650, MAALD49_33340; acetolactate synthase I/III small subunit: ilvH (MAALD49_08660); acetolactate synthase II small subunit: ilvM (MAALD49_12640).
* (S)-2-Acetolactate => (R)-2,3-Dihydroxy-3-methylbutanoate. (R)-2,3-Dihydroxy-3-methylbutanoate + NADP+ <=> (S)-2-Acetolactate + NADPH + H+ (R04439, EC 1.1.1.86). Catalysed by ketol-acid reductoisomerase: ilvC (MAALD49_08670).
* (R)-2,3-Dihydroxy-3-methylbutanoate => 3-Methyl-2-oxobutanoic acid. (R)-2,3-Dihydroxy-3-methylbutanoate <=> 3-Methyl-2-oxobutanoic acid + H2O (R04441, EC 4.2.1.9). Catalysed by dihydroxy-acid dehydratase: ilvD (MAALD49_09250), ilvD (MAALD49_12630).
* Pantetheine => Pantetheine 4'-phosphate. ATP + Pantetheine <=> ADP + Pantetheine 4'-phosphate (R02971, EC 2.7.1.33). Catalysed by type III pantothenate kinase: coaX.
* N-((R)-Pantothenoyl)-L-cysteine => (R)-4'-Phosphopantothenoyl-L-cysteine. ATP + N-((R)-Pantothenoyl)-L-cysteine <=> ADP + (R)-4'-Phosphopantothenoyl-L-cysteine (R04391, EC 2.7.1.33). Catalysed by type III pantothenate kinase: coaX.

## Modules complete in this genome
* Valine/isoleucine biosynthesis, pyruvate => valine / 2-oxobutanoate => isoleucine (M00019)
* Coenzyme A biosynthesis, pantothenate => CoA (M00120)
